A KEGG organism pathway
Organism: Sphingomonas panacisoli (Prokaryotes > Bacteria > Alphaproteobacteria > Sphingomonas)
The steps and any description are KEGG's general ones. This genome's genes are matched to them by orthology.
Only part of this genome's gene assignments is listed here.

[Reactions]
Succinate + Quinone => Fumarate + Hydroquinone. Quinone + Succinate <=> Hydroquinone + Fumarate (R02164, EC 1.3.5.1). Catalysed by succinate dehydrogenase flavoprotein subunit: FPZ24_01550; succinate dehydrogenase iron-sulfur subunit: FPZ24_14170; succinate dehydrogenase cytochrome b subunit: sdhC (FPZ24_01540); succinate dehydrogenase membrane anchor subunit: sdhD (FPZ24_01545).
Ubiquinone + NADH + H+ => Ubiquinol + NAD+. Ubiquinone + NADH + H+ + 4 H+ <=> Ubiquinol + NAD+ + 4 H+ (R11945, EC 7.1.1.2). Catalysed by NADH-quinone oxidoreductase subunit A: FPZ24_06620; NADH-quinone oxidoreductase subunit B: FPZ24_06625; NADH-quinone oxidoreductase subunit C: FPZ24_06630; NADH-quinone oxidoreductase subunit D: FPZ24_06635; NADH-quinone oxidoreductase subunit E: FPZ24_06645; NADH-quinone oxidoreductase subunit F: nuoF (FPZ24_06650); NADH-quinone oxidoreductase subunit G: FPZ24_06665; NADH-quinone oxidoreductase subunit H: nuoH (FPZ24_06670); NADH-quinone oxidoreductase subunit I: nuoI (FPZ24_06675); NADH-quinone oxidoreductase subunit K: nuoK (FPZ24_06685); NADH-quinone oxidoreductase subunit L: nuoL (FPZ24_06690); NADH-quinone oxidoreductase subunit M: FPZ24_06695; NADH-quinone oxidoreductase subunit N: nuoN (FPZ24_06700).

[Other genes on the map]
petA (FPZ24_02510): ubiquinol-cytochrome c reductase iron-sulfur subunit [K00411; EC 7.1.1.8]
FPZ24_12700: cytochrome ubiquinol oxidase subunit I [K00425; EC 7.1.1.7]
cydB (FPZ24_12705): cytochrome d ubiquinol oxidase subunit II [K00426; EC 7.1.1.7]
FPZ24_08670: RNA degradosome polyphosphate kinase [K00937; EC 2.7.4.1]
FPZ24_13665: inorganic diphosphatase [K01507; EC 3.6.1.1]
FPZ24_13270: F0F1 ATP synthase subunit C [K02110]
FPZ24_13470: F0F1 ATP synthase subunit alpha [K02111; EC 7.1.2.2, 7.2.2.1]
atpD (FPZ24_13480): F0F1 ATP synthase subunit beta [K02112; EC 7.1.2.2, 7.2.2.1]
FPZ24_13465: F0F1 ATP synthase subunit delta [K02113]
FPZ24_13485: ATP synthase F1 subunit epsilon [K02114]
FPZ24_13475: F0F1 ATP synthase subunit gamma [K02115]
FPZ24_00660: protoheme IX farnesyltransferase [K02257; EC 2.5.1.141]
FPZ24_00665: cytochrome c oxidase assembly protein [K02258]
FPZ24_12430: heme A synthase [K02259; EC 1.17.99.9]
ctaD (FPZ24_00655): cytochrome c oxidase subunit I [K02274; EC 7.1.1.9]
ctaD (FPZ24_04755): cytochrome c oxidase subunit I [K02274; EC 7.1.1.9]
coxB (FPZ24_00650): cytochrome c oxidase subunit II [K02275; EC 7.1.1.9]
coxB (FPZ24_04750): cytochrome c oxidase subunit II [K02275; EC 7.1.1.9]
FPZ24_00670: cytochrome c oxidase subunit 3 [K02276; EC 7.1.1.9]
FPZ24_04760: heme-copper oxidase subunit III [K02276; EC 7.1.1.9]
cyoA (FPZ24_12030): ubiquinol oxidase subunit II [K02297; EC 7.1.1.3]
cyoB (FPZ24_12035): cytochrome o ubiquinol oxidase subunit I [K02298; EC 7.1.1.3]
cyoC (FPZ24_12040): cytochrome o ubiquinol oxidase subunit III [K02299]
cyoD (FPZ24_12045): cytochrome o ubiquinol oxidase subunit IV [K02300]
FPZ24_04820: NAD(P)/FAD-dependent oxidoreductase [K03885; EC 1.6.5.9]
FPZ24_04770: c-type cytochrome [K08738]
FPZ24_06050: polyphosphate kinase 2 [K22468; EC 2.7.4.34]

Name of this pathway: Oxidative phosphorylation - Sphingomonas panacisoli
KEGG pathway spai00190
Class: Metabolism > Energy metabolism

[Modules complete in this genome]
Succinate dehydrogenase, prokaryotes (M00149)
Cytochrome bc1 complex respiratory unit (M00151)
Cytochrome c oxidase, prokaryotes (M00155)
Cytochrome o ubiquinol oxidase (M00417)
F-type ATPase, prokaryotes and chloroplasts (M00157)
